Cell cycle organisation > mitosis and meiosis > meiotic recombination > DNA strand exchange > RPA presynaptic filament assembly factor complex > component RPA3
Quercus lobata, MapMan bin assignment (PLAZA 5.0)

Identifier: 13.3.5.4.4.3
Parent bin: Cell cycle organisation > mitosis and meiosis > meiotic recombination > DNA strand exchange > RPA presynaptic filament assembly factor complex

Genes assigned to this bin (2):
- LOC115987074 (replication protein A 14 kDa subunit B-like)
- QL07p038661
